One subsystem of EMBL GEMs Actibacterium mucosum KCTC 23349, a genome-scale metabolic model of Actibacterium mucosum KCTC 23349: 4 reactions and 5 genes.
The model file names no subsystems; reactions are grouped by the subsystem or pathway that their identifiers have in BiGG, VMH, KEGG or MetaCyc, so a group may be only a fragment of its pathway.

1. L-alanine dehydrogenase, EC 1.4.1.1
   L-Alanine + H2O + Nicotinamide adenine dinucleotide => H+ + Nicotinamide adenine dinucleotide - reduced + Ammonium + Pyruvate  (cytosol)
   Genes: WP_035260573.1

2. Carboxyspermidine dehydrogenase, EC 1.5.1.43
   L-Aspartate 4-semialdehyde + H+ + Nicotinamide adenine dinucleotide phosphate - reduced + Putrescine => H2O + Nicotinamide adenine dinucleotide phosphate + Carboxyspermidine  (cytosol)
   Genes: WP_035256912.1

3. Carboxynorspermidine decarboxylase, EC 4.1.1.96
   H+ + Carboxyspermidine => CO2 + Spermidine  (cytosol)
   Genes: WP_035257572.1

4. Ornithine transacetylase, EC 2.3.1.35
   N2-Acetyl-L-ornithine + L-Glutamate <=> N-Acetyl-L-glutamate + Ornithine  (cytosol)
   Genes: WP_035259453.1 or WP_081805350.1

Genes: WP_035260573.1, WP_035257572.1, WP_035256912.1, WP_035259453.1, WP_081805350.1

Subsystem: Amino Acid Metabolism